Organism: Setaria italica
Source: MapMan bin assignment (PLAZA 5.0)

Genes assigned to this bin (2):
- Seita.9G222800
- Seita.8G144200

MapMan bin: Protein translocation > nucleus > nucleocytoplasmic transport > cargo receptor activities > transport karyopherin (TNPO3)
Identifier: 23.5.1.2.15
Parent bin: Protein translocation > nucleus > nucleocytoplasmic transport > cargo receptor activities
